N(7)-methylguanine-tRNA biosynthesis in Lawsonibacter faecis

Class: tRNA modification. Proteins placed by automatic annotation (unreviewed entries).

Member: tRNA (guanine(46)-N(7))-methyltransferase (EC 2.1.1.33). Genes: trmB (H8S62_04760, A0A8J6JLB6)
  guanosine(46) in tRNA + S-adenosyl-L-methionine = N(7)-methylguanosine(46) in tRNA + S-adenosyl-L-homocysteine [RHEA:42708]
